Organism: Rattus norvegicus (translated from human by orthology)
Evidence: text mining, prediction, high-throughput screens or automatic expansion of pathway diagrams; not curated as such by hand

Text-mined or predicted regulation:
- Transcription factors without a cited paper, each regulates transcription of [this gene product]: A0A8I5ZMQ8 [ENCODE-proximal, HOCOMOCO, JASPAR, PAZAR, DoRothEA confidence C]; A6KC47, Egr1 [PAZAR, DoRothEA confidence D]; Atf4, Zeb1 [ReMap, DoRothEA confidence D]; Rad21 [ENCODE-proximal]

Target: Artn
Identifier: Q6AYE8
Protein name: Artemin